Syn3A_updated (Luthey-Schulten-Lab/Minimal_Cell_4DWCM): Pentose phosphate pathway
Organism: synthetic bacterium JCVI-Syn3A
5 reactions and 3 genes.
The model file names no subsystems; reactions are grouped by the subsystem or pathway that their identifiers have in BiGG, VMH, KEGG or MetaCyc, so a group may be only a fragment of its pathway.

1. Transaldolase, EC 2.2.1.2
   D-Erythrose 4-phosphate + D-Fructose 6-phosphate ⇌ Glyceraldehyde 3-phosphate + Sedoheptulose 7-phosphate  (cytosol)

2. Transketolase, EC 2.2.1.1
   Glyceraldehyde 3-phosphate + Sedoheptulose 7-phosphate ⇌ D-ribose 5-phosphate + D-Xylulose 5-phosphate  (cytosol)
   Genes: MMSYN1_0316

3. Ribose-5-phosphate isomerase, EC 5.3.1.6
   D-Ribulose 5-phosphate ⇌ D-ribose 5-phosphate  (cytosol)
   Genes: MMSYN1_0800

4. Transketolase, EC 2.2.1.1
   D-Fructose 6-phosphate + Glyceraldehyde 3-phosphate ⇌ D-Erythrose 4-phosphate + D-Xylulose 5-phosphate  (cytosol)
   Genes: MMSYN1_0316

5. Ribulose 5-phosphate 3-epimerase, EC 5.1.3.1
   D-Xylulose 5-phosphate ⇌ D-Ribulose 5-phosphate  (cytosol)
   Genes: MMSYN1_0262